# External stimuli response > virus > tobamovirus multiplication > replication host factor (TOM2B)

Organism: Elaeis guineensis
Source: MapMan bin assignment (PLAZA 5.0)

Genes assigned to this bin (1):
- p5.00_sc00002_p0116

Identifier: 26.11.2.3
Parent bin: External stimuli response > virus > tobamovirus multiplication
